Aromatic Compounds Degradation, B Ketoadipate pathway in Micromonospora sediminicola DSM 45794
Subsystem of EMBL GEMs Micromonospora sediminicola DSM 45794, a genome-scale metabolic model of Micromonospora sediminicola DSM 45794. It holds 7 reactions and 4 genes.
The model file names no subsystems; reactions are grouped by the subsystem or pathway that their identifiers have in BiGG, VMH, KEGG or MetaCyc, so a group may be only a fragment of its pathway.

reaction | equation | compartment | EC | gene rule | PMID
4HBHYOX: 4 hydroxybenzoate NADPHoxygen oxidoreductase  3 hydroxylating | 4-Hydroxybenzoate + H+ + NADPH + O2 → H2O + NADP+ + 3,4-Dihydroxybenzoate | cytosol | 1.14.13.33 | WP_091584276.1 | -
PCADYOX: Protocatechuate 3 4 dioxygenase | O2 + 3,4-Dihydroxybenzoate → 2 H+ + Cis,cis-Butadiene-1,2,4-tricarboxylate | cytosol | 1.13.11.3 | - | -
MUCCY_kt: MUCCY kt | H+ + Cis,cis-Butadiene-1,2,4-tricarboxylate → 4-Carboxymuconolactone | cytosol | 5.5.1.2 | - | -
BZ12DOX: Benzoate 1,2-dioxygenase | H+ + NADH + O2 + Benzoate → NAD+ + Cis-1,2-Dihydroxycyclohexa-3,5-diene-1-carboxylate | cytosol | 1.14.12.10 | - | -
BZDIOLDH: 1,2-dihydrodihydroxybenzoate dehydrogenase | NAD+ + Cis-1,2-Dihydroxycyclohexa-3,5-diene-1-carboxylate → CO2 + NADH + Catechol | cytosol | 1.3.1.25 | WP_091565850.1 or WP_091577041.1 | -
OXOAEL: 3-oxoadipate enol-lactone hydrolase | H2O + 5-Oxo-4,5-dihydrofuran-2-acetate → H+ + 3-Oxoadipate | cytosol | 3.1.1.24 | WP_091576901.1 | -
3OADPCOAT: 3-oxoadipate CoA-transferase | Succinyl-CoA + 3-Oxoadipate → 3-Oxoadipyl-CoA + Succinate | cytosol | 2.8.3.6 | - | -

Genes: WP_091584276.1, WP_091565850.1, WP_091577041.1, WP_091576901.1